Amino acid metabolism > degradation > branched-chain amino acid > leucine > methylglutaconyl-CoA hydratase
Beta vulgaris, MapMan bin assignment (PLAZA 5.0)

Identifier: 4.2.7.5.3
Parent bin: Amino acid metabolism > degradation > branched-chain amino acid > leucine

Genes assigned to this bin (1):
- EL10Ac5g12312
